Organism: Pontibacter korlensis. Proteins placed by automatic annotation (unreviewed entries).

Member: galactokinase (EC 2.7.1.6). Genes: galK (PKOR_02825, A0A0E3UV67)
  alpha-D-galactose + ATP = alpha-D-galactose 1-phosphate + ADP + H(+) [RHEA:13553]
Member: UDP-glucose--hexose-1-phosphate uridylyltransferase (EC 2.7.7.12). Genes: PKOR_02820 (A0A0E3UVZ6)
  alpha-D-galactose 1-phosphate + UDP-alpha-D-glucose = alpha-D-glucose 1-phosphate + UDP-alpha-D-galactose [RHEA:13989]
Member: UDP-glucose 4-epimerase (EC 5.1.3.2). Genes: PKOR_06970 (A0A0E3UVY7)
  UDP-alpha-D-glucose = UDP-alpha-D-galactose [RHEA:22168]

Pathway: galactose metabolism (carbohydrate metabolism) in Pontibacter korlensis.
